Urea cycle in Devosia riboflavina

Class: Nitrogen metabolism. Proteins placed by automatic annotation (unreviewed entries).

Sub-pathway: L-ornithine and urea from L-arginine
Step 1 of 1: arginase (EC 3.5.3.1). Genes: JP75_03110 (A0A087M6Q0)
  L-arginine + H2O = urea + L-ornithine [RHEA:20569]
